Valine, leucine and isoleucine degradation in Candidatus Campylobacter infans
Subsystem of 2561898.4 (emmamglass/ProbioticsAndWomensHealth), a genome-scale metabolic model of Candidatus Campylobacter infans. It holds 9 reactions and 5 genes.
The model file names no subsystems; reactions are grouped by the subsystem or pathway that their identifiers have in BiGG, VMH, KEGG or MetaCyc, so a group may be only a fragment of its pathway.
Gene identifiers with a prefix, such as cfp:CR44_01560, appear to be sequence matches in KEGG and can belong to other species.

1. Valine Transaminase, EC 2.6.1.42, 2.6.1.6
   L-Valine + 2-Oxoglutarate ⇌ L-Glutamate + 3-Methyl-2-oxobutanoate  (cytosol)
   Genes: cfp:CR44_01560

2. Isoleucine Transaminase, EC 2.6.1.42
   L-Isoleucine + 2-Oxoglutarate ⇌ L-Glutamate + 3MOP  (cytosol)
   Genes: cfp:CR44_01560

3. BRANCHED-CHAINAMINOTRANSFERLEU-RXN, EC 2.6.1.42, 2.6.1.6, 2.6.1.67
   L-Leucine + 2-Oxoglutarate ⇌ L-Glutamate + 4MOP  (cytosol)
   Genes: cfp:CR44_01560

4. 3-methyl-2-oxobutanoate dehydrogenase, 4-Methyl-2-oxopentanoate transforming, EC 1.2.4.4
   4MOP + TPP + H+ ⇌ 3-Methyl-1-hydroxybutyl-TPP + CO2  (cytosol)
   Genes: nba:CUN60_05185 or vbs:EGM51_15505

5. 3-methyl-2-oxobutanoate dehydrogenase, 3-Methyl-2-oxopentanoate transforming, EC 1.2.4.4
   3MOP + TPP + H+ ⇌ 2-Methyl-1-hydroxybutyl-TPP + CO2  (cytosol)
   Genes: nba:CUN60_05185 or vbs:EGM51_15505

6. 3-methyl-2-oxobutanoate dehydrogenase, EC 1.2.4.4
   TPP + H+ + 3-Methyl-2-oxobutanoate ⇌ CO2 + 2-Methyl-1-hydroxypropyl-TPP  (cytosol)
   Genes: nba:CUN60_05185 or vbs:EGM51_15505

7. 3-methyl-2-oxobutanoate dehydrogenase, 2-Methyl-1-hydroxypropyl-ThPP transforming, EC 1.2.4.4
   2-Methyl-1-hydroxypropyl-TPP + Lipoamide ⇌ TPP + S-(2-Methylpropionyl)-dihydrolipoamide  (cytosol)
   Genes: nba:CUN60_05185 or vbs:EGM51_15505

8. Isovaleryl-Coa Dehydrogenase, EC 1.3.8.4, 1.3.99.10, 1.3.99.3
   Isovaleryl-CoA + FAD ⇌ Dimethylacryloyl-CoA + FADH2  (cytosol)
   Genes: err:DVR09_01420 or wsu:WS1829

9. (S)-3-Hydroxy-3-Methylglutaryl-Coa Hydro-Lyase (Trans-3-Methylglutaconyl-Coa-Forming), EC 4.2.1.18
   HMG-CoA ⇌ 3-Methylglutaconyl-CoA + H2O  (cytosol)

Genes: nba:CUN60_05185, vbs:EGM51_15505, cfp:CR44_01560, err:DVR09_01420, wsu:WS1829